Organism: Pteropus vampyrus. Proteins placed by automatic annotation (unreviewed entries).

Sub-pathway: N-acetylputrescine from putrescine
Step 1 of 1: diamine N-acetyltransferase (EC 2.3.1.57). Genes: SAT1 (A0A6P3R7S2)
  an alkane-alpha,omega-diamine + acetyl-CoA = an N-acetylalkane-alpha,omega-diamine + CoA + H(+) [RHEA:11116]
  spermidine + acetyl-CoA = N(1)-acetylspermidine + CoA + H(+) [RHEA:28150]
  spermine + acetyl-CoA = N(1)-acetylspermine + CoA + H(+) [RHEA:33099]

Pathway: putrescine degradation (amine and polyamine degradation) in Pteropus vampyrus.
